Tricarboxylic acid cycle in Gordonibacter pamelaeae 7-10-1-b

Class: Carbohydrate metabolism. Proteins placed by automatic annotation (unreviewed entries).

Other members. Genes: GPA_12090 (D6E830)
